Cytoskeleton organisation > microtubular network > microtubule Tubulin heterodimer formation
Pisum sativum, MapMan bin assignment (PLAZA 5.0)

Identifier: 20.1.2
Parent bin: Cytoskeleton organisation > microtubular network
Child terms with annotated genes: Cytoskeleton organisation > microtubular network > microtubule Tubulin heterodimer formation > gamma-Tubulin Ring Complex (gamma-TuRC) (10); Cytoskeleton organisation > microtubular network > microtubule Tubulin heterodimer formation > Augmin gamma-Tubulin Ring Complex recruiting complex (11); Cytoskeleton organisation > microtubular network > microtubule Tubulin heterodimer formation > CCT-interacting tubulin folding cofactor (PLP3) (1)

Cytoskeleton organisation > microtubular network > microtubule Tubulin heterodimer formation > gamma-Tubulin Ring Complex (gamma-TuRC) (10):
- Psat7g023080
- Psat6g091080
- Psat6g165160
- Psat6g175800
- Psat7g258880
- Psat4g206560
- Psat3g067160
- Psat5g044920
- Psat3g010920
- Psat4g228400

Cytoskeleton organisation > microtubular network > microtubule Tubulin heterodimer formation > Augmin gamma-Tubulin Ring Complex recruiting complex (11):
- Psat5g112680
- Psat6g203400
- Psat7g206840
- Psat1g082400
- Psat0s3493g0040
- Psat6g025280
- Psat1g170840
- Psat5g178680
- Psat7g006320
- Psat3g203280
- Psat0s1206g0080

Cytoskeleton organisation > microtubular network > microtubule Tubulin heterodimer formation > CCT-interacting tubulin folding cofactor (PLP3) (1):
- Psat4g095920
